Prostaglandin and leukotriene metabolism in senescence
Organism: Danio rerio. WikiPathways WP5122.
This pathway was inferred from Homo sapiens pathway WP5122.gpml (WP5122_r139949) with a 90.0% conversion rate.
Classified as: leukotriene metabolic pathway; cellular senescence pathway; aging pathway; prostaglandin metabolic pathway

Prostaglandins are active lipid molecules that are shown to have a great impact on cellular senescence (Wiley et al., 2021). Prostaglandins are derived from arachidonic acid, which is cleaved by the enzyme cytosolic phospholipase A2 (cPLA2) from the membrane phospholipids (Yang et al., 2011). 

The cyclooxygenase 2 (COX-2)-prostaglandin E2 (PGE2) pathway takes part in the induction, as well as the maintenance of senescence. COX-2 is the inducing enzyme which causes the conversion of AA into PGH2 and PGG2, which are then readily converted into PGF2⍺, PGD2, PGE2, PGI2, and TxA2 through prostaglandin synthases (Cormenier et al., 2017; Martien et al., 2013). The produced active prostaglandins can then act on intracellular receptors and trigger a downward signalling cascade, leading to the stimulation or inhibition of cAMP or the stimulation of Ca²⁺. The cAMP-dependent pathway leads to the stimulation of the insulin-like growth factor binding protein 5 (IGFBP5) production, which then also activates p53. P53 activation reinforces senescence by stimulating the expression of COX mRNA, thus creating a positive feedback loop (Yang et al., 2011).

Two important active prostaglandins, namely dihomo-15d-PGJ2 and 15d-PGJ2 are highly elevated in senescent cells and induce COX-1 and 2, PTGES and PTGDS production through the activation of RAS and subsequently p53, reinforcing the positive feedback loop. Dihomo-15d-PGJ2 is the most highly elevated senescence-associated prostaglandin and is produced by the elongation of arachidonic acid into adrenic acid, which is then enzymatically converted to yield the prostaglandin. 15d-PGJ2 on the other hand is produced through the dehydration of the active prostaglandin PGD2. In addition, RAS stimulates the secretion of SASP factors, which can consequently affect surrounding cells (Wiley et al., 2021).

Leukotrienes play an important role in the pathogenesis of inflammation. Just like prostaglandins, leukotrienes are synthesized from arachidonic acid that was cleaved from the membrane phospholipids (Wiley et al., 2019). ALOX12, ALOX15, ALOX5AP, LTC4S, LTA4H, ALOX15B and ALOX5, which are enzymes that conversion of arachidonic acid to either leukotriene A4 (LT4A) or Arachidonic acid 5-hydroperoxide (5-HPETE), are upregulated in senescence (Wiley et al., 2019; Häfner et al., 2019). The produced LTA4 can be converted into LTB4 or LTC4. LTC4 can then be consecutively cleaved into LTD4 and LTE4 (Suryadevara et al., 2020). All the mentioned leukotrienes are increased in cellular senescence and are thought to be part of the SASP (Lin & Xu, 2020).

LTD4 is of particular importance in cellular senescence due to its increased interaction with the cysteinyl leukotriene receptor 1 (CysLT1R) (Wei et al., 2018; Song et al., 2019). This interaction has various consequences, such as the release of intracellular Ca²⁺, an increase of p21 and it also inhibits sirtuin 1 (SIRT1). SIRT1 regulates the cell cycle by inhibiting the phosphorylation of p53 and the release of various cytokines (Wei et al., 2018).  Therefore, it increases the release of pro-inflammatory cytokines and induce cellular senescence via the activation of p53 (Song et al., 2019).

ALOX5 contributes to an increase in reactive oxygen species (ROS) (Catalano et al., 2005; Menna et al., 2010). These ROS are thought to activate p53 which binds to ALOX5 and further increases its action (Häfner et al., 2019). Moreover, ALOX5 uses Ca²⁺ as a cofactor and its increased intracellular concentration further promotes ALOX5's action (Menna et al., 2010). LTB4 is also stimulates the production of ROS. ALOX5 then stimulates the phosphorylation of p53 and activates p21 (Menna et al., 2010; Catalano et al., 2005). This then causes the dephosphorylation of the retinoblastoma protein (RB1). As a consequence, senescence is induced (Catalano et al., 2005).

Interactions:
- Stress stimulates [Senescence] (PMID 31687975)
- [Senescence] stimulates BX324164.5 (PMID 31687975)
- [Senescence] stimulates (alox5ap, ltc4s, lta4h, ALOX15B, ALOX15, alox12) (PMID 31687975)
- Membrane phospholipids cleaves Arachidonic acid (catalysed by pla2g4ab {P}; PMID 31687975)
- Arachidonic acid leads to Adrenic acid (PMID 33811820)
- Arachidonic acid is converted to (5-HPETE, LTA4) (catalysed by alox5b.1, (alox5ap, ltc4s, lta4h, ALOX15B, ALOX15, alox12); PMID 31687975, 15616590)
- Arachidonic acid is converted to (PGH2, PGG2) (catalysed by (ptges, ptgdsb.1, ptgs1, ptgs2a); PMID 28803844, 33811820)
- Adrenic acid leads to dihomo-15d-PGJ2 (PMID 33811820)
- dihomo-15d-PGJ2 stimulates (hrasb, kras, nras) (PMID 33811820)
- (hrasb, kras, nras) stimulates tp53 {?}
- (hrasb, kras, nras) stimulates [Senescence associated secretory phenotype] (PMID 33811820)
- tp53 {?} leads to (ptges, ptgdsb.1, ptgs1, ptgs2a) (PMID 33811820)
- (ptges, ptgdsb.1, ptgs1, ptgs2a) stimulates dihomo-15d-PGJ2 (PMID 33811820)
- (PGH2, PGG2) is converted to (PGI2, PGE2, TXA2, PGD2, PGF2a) (catalysed by (ptgdsb.1, ptges, ptgis, tbxas1, PRXL2B); PMID 28803844)
- pla2g4ab is converted to pla2g4ab {P} (stimulated by BX324164.5; PMID 31687975)
- LTA4 is converted to LTB4 (PMID 32549377)
- LTA4 is converted to LTC4 (PMID 32549377)
- LTA4 stimulates [Senescence associated secretory phenotype] (PMID 33324646)
- LTB4 stimulates ROS (PMID 15616590)
- LTB4 stimulates [Senescence associated secretory phenotype] (PMID 33324646)
- ROS stimulates tp53 {P} (PMID 30930090)
- tp53 {P} stimulates [Senescence] (PMID 29587204)
- tp53 {P} binds alox5b.1 (PMID 30930090)
- tp53 {P} stimulates cdkn1a (PMID 29587204, 15616590)
- alox5b.1 stimulates ROS (PMID 15616590)
- alox5b.1 stimulates cdkn1a (PMID 20388082, 29587204)
- LTC4 stimulates [Senescence associated secretory phenotype] (PMID 33324646)
- LTC4 cleaves LTD4 (PMID 32549377)
- LTD4 binds cysltr1 (PMID 29587204)
- LTD4 stimulates [Senescence associated secretory phenotype] (PMID 33324646)
- LTD4 cleaves LTE4 (PMID 32549377)
- cysltr1 stimulates Ca²⁺ (PMID 29587204)
- cysltr1 inhibits sirt1 (PMID 29587204)
- cysltr1 stimulates cdkn1a (PMID 29587204)
- Ca²⁺ stimulates alox5b.1 (PMID 20388082)
- LTE4 stimulates [Senescence associated secretory phenotype] (PMID 33324646)
- tp53 is converted to tp53 {P} (inhibited by sirt1; stimulated by alox5b.1; PMID 20388082, 15616590, 29587204)
- rb1 {P} is converted to rb1 (stimulated by cdkn1a; PMID 15616590)
- rb1 stimulates [Senescence] (PMID 15616590)
- PGD2 leads to 15d-PGJ2 (PMID 33811820)
- 15d-PGJ2 stimulates (hrasb, kras, nras) (PMID 33811820)
- 15d-PGJ2 leads to (ptges, ptgdsb.1, ptgs1, ptgs2a) (PMID 33811820)
- PGE2 stimulates (ptger2b, ptger1a, ptger3, ptger4b) (PMID 28803844)
- ptger2b stimulates gnas (PMID 28803844)
- gnas stimulates adcy3b (PMID 28803844)
- adcy3b stimulates cAMP (PMID 28803844)
- cAMP stimulates igfbp5b (PMID 21191810)
- igfbp5b stimulates tp53 {?} (PMID 21191810)
- ptger4b stimulates gnas (PMID 28803844)
- ptger3 stimulates gnai3 (PMID 28803844)
- gnai3 inhibits adcy3b (PMID 28803844)
- adcy3b inhibits cAMP (PMID 28803844)
- ptger1a stimulates gnaq (PMID 28803844)
- gnaq stimulates PLC (PMID 28803844)
- PLC stimulates Ca²⁺ (PMID 28803844)

Genes and proteins (31): ptges, adcy3b, pla2g4ab, gnas, igfbp5b, ptger2b, ptgdsb.1, ptgs1, BX324164.5, ptgs2a, ptgis, tbxas1, prxl2b, ptger1a, ptger3, ptger4b, gnai3, gnaq, alox5ap, alox5b.1, ltc4s, lta4h, cdkn1a, tp53, rb1, sirt1, alox12, cysltr1, hrasb, kras, nras

Metabolites: PGH2 (CHEBI:15554), dihomo-15d-PGJ2 (PubChem-compound 16061095), ROS (ChEBI 26523), PGI2 (CHEBI:15552), PGE2 (CHEBI:15551), TXA2 (CHEBI:15627), PGG2 (CHEBI:27647), Adrenic acid (CHEBI:53487), Arachidonic acid (HMDB01043), Membrane phospholipids (CHEBI:16247), PGD2 (CHEBI:15555), cAMP (HMDB00058), 15d-PGJ2 (CHEBI:34159), PGF2a (CHEBI:15553), Ca²⁺ (CHEBI:29108), LTB4 (CHEBI:15647), 5-HPETE (HMDB11135), LTD4 (CHEBI:28666), LTA4 (CHEBI:15651), LTE4 (CHEBI:15650), LTC4 (CHEBI:16978)

Linked pathways: Senescence; Senescence associated secretory phenotype
Diagram labels: RAS; Extracellular
Notes on components:
- adcy3b: "Adenylate cyclase" originally
- pla2g4ab: "Cytosolic phospholipase A2" originally
- gnas: "Gs" originally
- pla2g4ab {P}: "Cytosolic phospholipase A2" originally
- ptger2b: "EP2 (extracellular)" originally
- ptgs1: "COX-1" originally
- BX324164.5: "p38 MAPK" originally
- ptgs2a: "COX-2" originally
- ptgdsb.1: "PGD synthase" originally
- ptgis: "PGI synthase" originally
- tbxas1: "TxA synthase" originally
- PRXL2B: "PGF synthase" originally
- ptger1a: "EP1 (extracellular)" originally
- ptger3: "EP3 (extracellular)" originally
- ptger4b: "EP4 (extracellular)" originally
- gnai3: "Gi" originally
- gnaq: "Gq" originally
- cdkn1a: "p21" originally
References:
- Wei J et al. (2018) Leukotriene D4 induces cellular senescence in osteoblasts. Int Immunopharmacol. PMID 29587204
- Suryadevara V et al. (2020) Lipid Mediators Regulate Pulmonary Fibrosis: Potential Mechanisms and Signaling Pathways. Int J Mol Sci. PMID 32549377
- Wiley CD et al. (2019) Secretion of leukotrienes by senescent lung fibroblasts promotes pulmonary fibrosis. JCI Insight. PMID 31687975
- Catalano A et al. (2005) 5-Lipoxygenase regulates senescence-like growth arrest by promoting ROS-dependent p53 activation. EMBO J. PMID 15616590
- Cormenier J et al. (2018) The ATF6α arm of the Unfolded Protein Response mediates replicative senescence in human fibroblasts through a COX2/prostaglandin E2intracrine pathway. Mech Ageing Dev. PMID 28803844
- Häfner AK et al. (2019) Beyond leukotriene formation-The noncanonical functions of 5-lipoxygenase. Prostaglandins Other Lipid Mediat. PMID 30930090
- Wiley CD et al. (2021) Oxylipin biosynthesis reinforces cellular senescence and allows detection of senolysis. Cell Metab. PMID 33811820
- Yang HH et al. (2011) Involvement of IGF binding protein 5 in prostaglandin E(2)-induced cellular senescence in human fibroblasts. Biogerontology. PMID 21191810
- Menna C et al. (2010) Lipoxygenase inhibitors for cancer prevention: promises and risks. Curr Pharm Des. PMID 20388082
- Lin Y et al. (2020) Fibroblast Senescence in Idiopathic Pulmonary Fibrosis. Front Cell Dev Biol. PMID 33324646